A KEGG organism pathway
Organism: Halomonas qaidamensis (Prokaryotes > Bacteria > other Gammaproteobacteria > Halomonas)
The steps and any description are KEGG's general ones. This genome's genes are matched to them by orthology.

Reaction sequence 1
1. Benzoate => (1R,6S)-1,6-Dihydroxycyclohexa-2,4-diene-1-carboxylate. Benzoate + NADH + H+ + Oxygen <=> (1R,6S)-1,6-Dihydroxycyclohexa-2,4-diene-1-carboxylate + NAD+ (R05621, EC 1.14.12.10). Catalysed by benzoate/toluate 1,2-dioxygenase subunit alpha: K1Y77_14490; benzoate/toluate 1,2-dioxygenase subunit beta: benB (K1Y77_14485); benzoate/toluate 1,2-dioxygenase reductase component: K1Y77_14480.
2. (1R,6S)-1,6-Dihydroxycyclohexa-2,4-diene-1-carboxylate => Catechol. (1R,6S)-1,6-Dihydroxycyclohexa-2,4-diene-1-carboxylate + NAD+ <=> Catechol + NADH + CO2 + H+ (R00813, EC 1.3.1.25). Catalysed by dihydroxycyclohexadiene carboxylate dehydrogenase: K1Y77_14475.
3. New starting compound: Toluate => cis-1,2-Dihydroxy-4-methylcyclohexa-3,5-diene-1-carboxylate. Toluate + Oxygen + NADH + H+ <=> cis-1,2-Dihydroxy-4-methylcyclohexa-3,5-diene-1-carboxylate + NAD+ (R05290, EC 1.14.12.-). Catalysed by benzoate/toluate 1,2-dioxygenase subunit alpha: K1Y77_14490; benzoate/toluate 1,2-dioxygenase subunit beta: benB; benzoate/toluate 1,2-dioxygenase reductase component: K1Y77_14480.
4. cis-1,2-Dihydroxy-4-methylcyclohexa-3,5-diene-1-carboxylate => 4-Methylcatechol. cis-1,2-Dihydroxy-4-methylcyclohexa-3,5-diene-1-carboxylate + NAD+ <=> 4-Methylcatechol + CO2 + NADH + H+ (R05292, EC 1.3.1.67). Catalysed by dihydroxycyclohexadiene carboxylate dehydrogenase: K1Y77_14475.
5. New starting compound: o-Toluate => 1,2-Dihydroxy-6-methylcyclohexa-3,5-dienecarboxylate. o-Toluate + Oxygen + NADH + H+ <=> 1,2-Dihydroxy-6-methylcyclohexa-3,5-dienecarboxylate + NAD+ (R05428, EC 1.14.12.-). Catalysed by benzoate/toluate 1,2-dioxygenase subunit alpha: K1Y77_14490; benzoate/toluate 1,2-dioxygenase subunit beta: benB; benzoate/toluate 1,2-dioxygenase reductase component: K1Y77_14480.
6. 1,2-Dihydroxy-6-methylcyclohexa-3,5-dienecarboxylate => 2,3-Dihydroxytoluene. 1,2-Dihydroxy-6-methylcyclohexa-3,5-dienecarboxylate + NAD+ <=> 2,3-Dihydroxytoluene + NADH + CO2 + H+ (R05314, EC 1.3.1.68). Catalysed by dihydroxycyclohexadiene carboxylate dehydrogenase: K1Y77_14475.
7. New starting compound: m-Methylbenzoate => 1,6-Dihydroxy-5-methylcyclohexa-2,4-dienecarboxylate. m-Methylbenzoate + NADH + Oxygen + H+ <=> 1,6-Dihydroxy-5-methylcyclohexa-2,4-dienecarboxylate + NAD+ (R05665, EC 1.14.12.-). Catalysed by benzoate/toluate 1,2-dioxygenase subunit alpha: K1Y77_14490; benzoate/toluate 1,2-dioxygenase subunit beta: benB; benzoate/toluate 1,2-dioxygenase reductase component: K1Y77_14480.
8. 1,6-Dihydroxy-5-methylcyclohexa-2,4-dienecarboxylate => 2,3-Dihydroxytoluene. 1,6-Dihydroxy-5-methylcyclohexa-2,4-dienecarboxylate + NAD+ <=> 2,3-Dihydroxytoluene + CO2 + NADH + H+ (R05309, EC 1.3.1.-). Catalysed by dihydroxycyclohexadiene carboxylate dehydrogenase: K1Y77_14475.

Further reactions
4-Hydroxy-2-oxopentanoate => Pyruvate + Acetaldehyde. Acetaldehyde + Pyruvate <=> 4-Hydroxy-2-oxopentanoate (R00750, EC 4.1.3.39). Catalysed by 4-hydroxy 2-oxovalerate aldolase: K1Y77_11155.
Toluate => cis-1,2-Dihydroxy-4-methylcyclohexa-3,5-diene-1-carboxylate. Toluate + Oxygen + NADPH + H+ <=> cis-1,2-Dihydroxy-4-methylcyclohexa-3,5-diene-1-carboxylate + NADP+ (R05291, EC 1.14.12.-). Catalysed by benzoate/toluate 1,2-dioxygenase subunit alpha: K1Y77_14490; benzoate/toluate 1,2-dioxygenase subunit beta: benB; benzoate/toluate 1,2-dioxygenase reductase component: K1Y77_14480.
cis-1,2-Dihydroxy-4-methylcyclohexa-3,5-diene-1-carboxylate => 4-Methylcatechol. cis-1,2-Dihydroxy-4-methylcyclohexa-3,5-diene-1-carboxylate + NADP+ <=> 4-Methylcatechol + CO2 + NADPH + H+ (R05293, EC 1.3.1.67). Catalysed by dihydroxycyclohexadiene carboxylate dehydrogenase: K1Y77_14475.

This pathway is Xylene degradation - Halomonas qaidamensis.
KEGG pathway hqd00622
Class: Metabolism > Xenobiotics biodegradation and metabolism

Modules complete in this genome
Benzoate degradation, benzoate => catechol / methylbenzoate => methylcatechol (M00551)
